Pyridoxal 5'-phosphate salvage in Rhodinocichla rosea

Class: Cofactor metabolism. Proteins placed by automatic annotation (unreviewed entries).

Sub-pathway: pyridoxal 5'-phosphate from pyridoxal
Step 1 of 1: pyridoxal kinase (EC 2.7.1.35). Genes: Pdxk (RHOROS_R03675, A0A7K8RN45)
  pyridoxal + ATP = pyridoxal 5'-phosphate + ADP + H(+) [RHEA:10224]
  pyridoxamine + ATP = pyridoxamine 5'-phosphate + ADP + H(+) [RHEA:25104]
  pyridoxine + ATP = pyridoxine 5'-phosphate + ADP + H(+) [RHEA:25108]

Not placed at a step:
Other members. Genes: Pnpo (RHOROS_R01020, A0A7K8S6V0)
